Organism: Sequoiadendron giganteum
Source: MapMan bin assignment (PLAZA 5.0)

Genes assigned to this bin (4):
SEGI_06640, SEGI_10860, SEGI_19642, SEGI_21870

MapMan bin: Cell cycle organisation > cell cycle control > regulation > MuvB/DREAM regulatory complexes > E2F-DP dimer > component E2F
Identifier: 13.1.2.1.4.1
Parent bin: Cell cycle organisation > cell cycle control > regulation > MuvB/DREAM regulatory complexes > E2F-DP dimer
